Pyrimidine synthesis in Dehalobacterium formicoaceticum DMC
Subsystem of AGORA2 Dehalobacterium formicoaceticum DMC, a genome-scale metabolic model of Dehalobacterium formicoaceticum DMC, version 2.01. It holds 12 reactions and 16 genes.

- 2 ATP + L-glutamine + H2O + Bicarbonate -> 2 ADP + Carbamoyl phosphate + L-glutamate + 2 H+ + phosphate in the cytosol. Carbamoyl-Phosphate Synthase (Glutamine-Hydrolysing) (EC 6.3.5.5), encoded by unknown gene and CEQ75_RS16285. Rhea 18636; KEGG R00575; MetaNetX MNXR96485.
- L-aspartate + Carbamoyl phosphate -> N-Carbamoyl-L-aspartate + H+ + phosphate in the cytosol. aspartate carbamoyltransferase (EC 2.1.3.2), encoded by CEQ75_RS07520. Rhea 20016; KEGG R01397; MetaNetX MNXR96080.
- (S)-dihydroorotate + H2O <-> N-Carbamoyl-L-aspartate + H+ in the cytosol. Dihydroorotase (EC 3.5.2.3), encoded by CEQ75_RS08895. Rhea 24299; KEGG R01993; MetaNetX MNXR97428.
- ATP + L-glutamine + H2O + UTP -> ADP + CTP + L-glutamate + 2 H+ + phosphate in the cytosol. CTP Synthase (Glutamine) (EC 6.3.4.2), encoded by CEQ75_RS04515. Rhea 26429; KEGG R00573; MetaNetX MNXR96945.
- (S)-dihydroorotate + Ubiquinone-8 -> Orotate + Ubiquinol-8 in the cytosol. dihydoorotic acid dehydrogenase (quinone8) (EC 1.3.5.2), encoded by CEQ75_RS09075 and CEQ75_RS09070. MetaNetX MNXR68704.
- Orotate + 5-Phospho-alpha-D-ribose 1-diphosphate -> Orotidine 5-phosphate + Diphosphate in the cytosol. Orotidine-5-phosphate pyrophosphate phosphoribosyltransferase (EC 2.4.2.10), encoded by CEQ75_RS09085. MetaNetX MNXR69599.
- H+ + Orotidine 5-phosphate -> CO2 + UMP in the cytosol. Orotidine-5-Phosphate Decarboxylase (EC 4.1.1.23), encoded by CEQ75_RS09080. Rhea 11599; KEGG R00965; MetaNetX MNXR102190.
- (S)-dihydroorotate + Menaquinone 8 -> Menaquinol 8 + Orotate in the cytosol. dihydroorotic acid (menaquinone-8) (EC 1.3.5.2), encoded by CEQ75_RS09070 and CEQ75_RS09075. MetaNetX MNXR26702.
- ATP + Uridine -> ADP + H+ + UMP in the cytosol. Uridine Kinase (ATP:Uridine) (EC 2.7.1.213, 2.7.1.48), encoded by CEQ75_RS16305 or CEQ75_RS03685 or CEQ75_RS11440. KEGG R00964; MetaNetX MNXR105162.
- GTP + Uridine -> GDP + H+ + UMP in the cytosol. uridine kinase (GTP:Uridine) (EC 2.7.1.48), encoded by CEQ75_RS03685 or CEQ75_RS16305 or CEQ75_RS11440. KEGG R00968; MetaNetX MNXR105163.
- ITP(3-) + Uridine -> H+ + IDP(3-) + UMP in the cytosol. uridine kinase (ITP:Uridine) (EC 2.7.1.48), encoded by CEQ75_RS11440 or CEQ75_RS03685 or CEQ75_RS16305. KEGG R00970; MetaNetX MNXR105164.
- alpha-D-Ribose 5-phosphate + uracil <-> H2O + Pseudouridine 5-phosphate in the cytosol. yUMP synthetase (EC 4.2.1.70), encoded by (CEQ75_RS05885 and CEQ75_RS12905) or (unknown gene and CEQ75_RS12675 and unknown genes and (CEQ75_RS16345 or CEQ75_RS09035)). MetaNetX MNXR70083.